RNA polymerase - Brevibacillus parabrevis
KEGG pathway bpab03020
Organism: Brevibacillus parabrevis (Prokaryotes > Bacteria > Bacilli > Brevibacillus)
Projected from a reference pathway through KEGG orthologs, so not all of it need apply to this organism.
Class: Genetic Information Processing > Transcription

Genes:
rpoB (PSE45_01355): DNA-directed RNA polymerase subunit beta [K03043; EC 2.7.7.6]
rpoC (PSE45_01360): DNA-directed RNA polymerase subunit beta' [K03046; EC 2.7.7.6]
PSE45_01540: DNA-directed RNA polymerase subunit alpha [K03040; EC 2.7.7.6]
rpoZ (PSE45_17215): DNA-directed RNA polymerase subunit omega [K03060; EC 2.7.7.6]
rpoE (PSE45_26120): DNA-directed RNA polymerase subunit delta [K03048]
